Type III secretion system in Clostridioides difficile 630

Genome GCF_000009205.2 (Clostridia); 5 of 37 orthologous groups present.

- FlgN, Flagellar biosynthesis/type III secretory pathway chaperone FlgN (COG3418): CD630_RS01675 (WP_011860682.1, 138 aa)
- MltE, Lytic murein transglycosylase or regulatory protein (may contain LysM/invasin domain), includes type III secretion system proteins IagB/IpgF/YsaH (COG0741): CD630_RS01655 (WP_011860678.1, 222 aa), CD630_RS06330 (WP_003438043.1, 184 aa)
- SctL, Flagellar biosynthesis/Type III secretion system stator protein FliH/YscL/OrgB/HrpE, SctL family (COG1317): CD630_RS01775 (WP_022621474.1, 246 aa)
- SctN, Flagellar biosynthesis/Type III secretion system ATPase FliI/YscN/InvC/EscN, SctN family (COG1157): CD630_RS01780 (WP_011860700.1, 439 aa)
- SctQ, Flagellar biosynthesis/Type III secretion system protein FliN/YscQ/SpaO/HrcQ, SctQ family (COG1886): CD630_RS01665 (WP_011860680.1, 104 aa), CD630_RS01885 (WP_003425190.1, 124 aa)
Not found in this genome: LcrH (COG6021), LcrQ (COG6030), SctA (COG6009), SctB (COG6010), SctD (COG6011), SctE (COG5613), SctF (COG6012), SctG (COG3126), SctI (COG6013), SctJ (COG4669), SctK (COG6014), SctO (COG6015), SctP (COG6016), SctR (COG4790), SctS (COG4794), SctT (COG4791), SctU (COG4792), SctV (COG4789), SctW (COG6017), SycN (COG6023), TyeA (COG6024), YlqH (COG2257), YopE (COG6025), YopH (COG5599), YopM (COG4886), YopP (COG6026), YopR (COG6028), YopT (COG6029), YscB (COG6020), YscE (COG6019), YscG (COG6018), YscX (COG6022)
